Organism: Lolium perenne
Source: MapMan bin assignment (PLAZA 5.0)

Genes assigned to this bin (1):
- V3.Lp_chr1_0G12726

MapMan bin: Phytohormone action > gibberellin > perception and signal transduction > receptor protein (GID1)
Identifier: 11.6.2.1
Parent bin: Phytohormone action > gibberellin > perception and signal transduction
